Organism: Vanilla planifolia
Source: MapMan bin assignment (PLAZA 5.0)

Activity (9):
HPP92_000456, HPP92_004897, HPP92_006847, HPP92_014236, HPP92_017064, HPP92_019775, HPP92_023186, HPP92_023776, HPP92_026497

Activity (7):
HPP92_019369, HPP92_008157, HPP92_008836, HPP92_008837, HPP92_020058, HPP92_005296, HPP92_008206

Activity (24):
HPP92_025123 HPP92_024351 HPP92_023155 HPP92_014016 HPP92_004282 HPP92_011218 HPP92_009617 HPP92_003295 HPP92_016359 HPP92_024849 HPP92_025122 HPP92_016807 HPP92_011792 HPP92_027716 HPP92_017691 HPP92_007518 HPP92_026836 HPP92_003980 HPP92_011983 HPP92_026607 HPP92_008822 HPP92_016817 HPP92_004370 HPP92_014007

Activity (28):
HPP92_027656, HPP92_010696, HPP92_016141, HPP92_015533, HPP92_000960, HPP92_026705, HPP92_012461, HPP92_021016, HPP92_003616, HPP92_013419, HPP92_025860, HPP92_005879, HPP92_001669, HPP92_019049, HPP92_014064, HPP92_001641, HPP92_017218, HPP92_002854, HPP92_017985, HPP92_026217, HPP92_026706, HPP92_019751, HPP92_021088, HPP92_024562, HPP92_021089,
HPP92_002143, HPP92_017984, HPP92_010145

Activity (2):
HPP92_005744, HPP92_003208

MapMan bin: Phytohormone action > signalling peptides > CRP (cysteine-rich-peptide) category
Identifier: 11.10.2
Parent bin: Phytohormone action > signalling peptides
Child terms with annotated genes: Phytohormone action > signalling peptides > CRP (cysteine-rich-peptide) category > GASA/GAST-peptide activity (9); Phytohormone action > signalling peptides > CRP (cysteine-rich-peptide) category > STIG1-peptide activity (7); Phytohormone action > signalling peptides > CRP (cysteine-rich-peptide) category > EPF/EPFL-peptide activity (24); Phytohormone action > signalling peptides > CRP (cysteine-rich-peptide) category > RALF/RALFL-peptide activity (28); Phytohormone action > signalling peptides > CRP (cysteine-rich-peptide) category > EC1-peptide activity (2)
